Pentose and glucuronate interconversions in Actinosynnema pretiosum
Subsystem of ATCC31280 (hongzhonglu/AlphaGEM), a genome-scale metabolic model of Actinosynnema pretiosum. It holds 11 reactions and 15 genes.

1. ATP:D-ribulose 5-phosphotransferase (rxn01114_c0), EC 2.7.1.16, 2.7.1.47
   ATP + D-Ribulose ⇌ H+ + ADP + D-Ribulose5-phosphate  (cytosol)
   Genes: 42197.4.peg.1911

2. D xylose aldose ketose isomerase (rxn01044_c0), EC 5.3.1.5
   Xylose ⇌ D-Lyxulose  (cytosol)
   Genes: 42197.4.peg.1842 or 42197.4.peg.5367

3. ATP:D-xylulose 5-phosphotransferase (rxn01199_c0), EC 2.7.1.17
   ATP + D-Lyxulose ⇌ H+ + ADP + D-Xylulose5-phosphate  (cytosol)
   Genes: 42197.4.peg.1843

4. L-ribulose-5-phosphate 4-epimerase (rxn04082_c0), EC 5.1.3.4
   L-ribulose-5-phosphate ⇌ D-Xylulose5-phosphate  (cytosol)
   Genes: 42197.4.peg.1912

5. 2,5-dioxopentanoate:NADP+ 5-oxidoreductase (rxn00196_c0), EC 1.2.1.26, 1.2.1.3
   H2O + NADP + 2,5-Dioxopentanoate → 2 H+ + NADPH + 2-Oxoglutarate  (cytosol)
   Genes: 42197.4.peg.4907 or 42197.4.peg.1484

6. ATP L xylulose 1 phosphotransferase (rxn01390_c0), EC 2.7.1.5
   ATP + L-Lyxulose ⇌ H+ + ADP + L-Xylulose 1-phosphate  (cytosol)
   Genes: 42197.4.peg.3156

7. L xylulose 1 phosphate glycolaldehyde lyase glycerone phosphate forming (rxn01308_c0), EC 4.1.2.19
   L-Xylulose 1-phosphate ⇌ Glycolaldehyde + Glycerone-phosphate  (cytosol)
   Genes: 42197.4.peg.3458 or 42197.4.peg.1969

8. D-Mannonate:NAD+ 5-oxidoreductase (rxn01775_c0), EC 1.1.1.57
   NAD + D-Mannonate ⇌ H+ + NADH + D-Fructuronate  (cytosol)
   Genes: 42197.4.peg.5236

9. L-Arabitol:NADP+ 1-oxidoreductase (rxn01291_c0), EC 1.1.1.21
   NADP + L-Lyxitol ⇌ H+ + NADPH + L-Arabinose  (cytosol)
   Genes: 42197.4.peg.3233

10. L Arabinose aldose ketose isomerase (rxn01292_c0), EC 5.3.1.4
   L-Arabinose ⇌ L-Ribulose  (cytosol)
   Genes: 42197.4.peg.1913 or (42197.4.peg.6193 or 42197.4.peg.6430)

11. ATP:L-ribulose 5-phosphotransferase (rxn01763_c0), EC 2.7.1.16
   ATP + L-Ribulose ⇌ H+ + ADP + L-ribulose-5-phosphate  (cytosol)
   Genes: 42197.4.peg.1911